Chloroalkane and chloroalkene degradation - Skermanella rosea
KEGG pathway sroe00625
Organism: Skermanella rosea (Prokaryotes > Bacteria > Alphaproteobacteria > Skermanella)
Genes are placed on KEGG's reference pathway by orthology. The organism may not use every step.
Class: Metabolism > Xenobiotics biodegradation and metabolism

## Reactions
- 2-Chloroethanol => Chloroacetaldehyde. 2-Chloroethanol + 2 Ferricytochrome c <=> Chloroacetaldehyde + 2 Ferrocytochrome c + 2 H+ (R05285, EC 1.1.2.8). Catalysed by alcohol dehydrogenase (cytochrome c): JL101_008805.
- Chloroacetaldehyde => Chloroacetic acid. Chloroacetaldehyde + NAD+ + H2O <=> Chloroacetic acid + NADH + H+ (R05286, EC 1.2.1.3). Catalysed by aldehyde dehydrogenase (NAD+): JL101_008395, JL101_031640.
- Chloroacetic acid => Glycolate. Chloroacetic acid + H2O <=> Glycolate + Hydrochloric acid (R05287, EC 3.8.1.2). Catalysed by 2-haloacid dehalogenase: JL101_014140, JL101_031025.
- trans-3-Chloro-2-propene-1-ol => trans-3-Chloroallyl aldehyde. trans-3-Chloro-2-propene-1-ol + NAD+ <=> trans-3-Chloroallyl aldehyde + NADH + H+ (R05233, EC 1.1.1.1). Catalysed by S-(hydroxymethyl)glutathione dehydrogenase / alcohol dehydrogenase: JL101_020095; alcohol dehydrogenase, propanol-preferring: JL101_026485.
- trans-3-Chloroallyl aldehyde => trans-3-Chloroacrylic acid. trans-3-Chloroallyl aldehyde + H2O <=> trans-3-Chloroacrylic acid + 2 H+ (R05237, EC 1.2.1.3). Catalysed by aldehyde dehydrogenase (NAD+): JL101_008395, JL101_031640.
- cis-3-Chloro-2-propene-1-ol => cis-3-Chloroallyl aldehyde. cis-3-Chloro-2-propene-1-ol + NAD+ <=> cis-3-Chloroallyl aldehyde + NADH + H+ (R05234, EC 1.1.1.1). Catalysed by S-(hydroxymethyl)glutathione dehydrogenase / alcohol dehydrogenase: JL101_020095; alcohol dehydrogenase, propanol-preferring: JL101_026485.
- cis-3-Chloroallyl aldehyde => cis-3-Chloroacrylic acid. cis-3-Chloroallyl aldehyde + H2O <=> cis-3-Chloroacrylic acid + 2 H+ (R05238, EC 1.2.1.3). Catalysed by aldehyde dehydrogenase (NAD+): JL101_008395, JL101_031640.
- Acetylene => Ethylene. Acetylene + Reduced ferredoxin + 2 H+ + ATP + H2O <=> Ethylene + Oxidized ferredoxin + ADP + Orthophosphate (R05496, EC 1.18.6.1). Catalysed by nitrogenase molybdenum-iron protein alpha chain: nifD (JL101_016820); nitrogenase iron protein NifH: nifH (JL101_016825); nitrogenase molybdenum-iron protein beta chain: nifK (JL101_016815).
